Organism: Microbacterium proteolyticum. Proteins placed by automatic annotation (unreviewed entries).

Sub-pathway: ppGpp from GTP
Step 1 of 2: GTP diphosphokinase (EC 2.7.6.5). Genes: FHS07_001862 (A0A7W5CIA4)
  GTP + ATP = guanosine 3'-diphosphate 5'-triphosphate + AMP [RHEA:22088]

Pathway: ppGpp biosynthesis (purine metabolism) in Microbacterium proteolyticum.
